Organism: Persicitalea jodogahamensis. Proteins placed by automatic annotation (unreviewed entries).

Sub-pathway: glutaryl-CoA from L-lysine
Step 6 of 6: dihydrolipoyllysine-residue succinyltransferase (EC 2.3.1.61). Genes: sucB (GCM10007390_27310, A0A8J3GAR9)
  N(6)-[(R)-dihydrolipoyl]-L-lysyl-[protein] + succinyl-CoA = N(6)-[(R)-S(8)-succinyldihydrolipoyl]-L-lysyl-[protein] + CoA [RHEA:15213]

Pathway: L-lysine degradation via saccharopine pathway (amino-acid degradation) in Persicitalea jodogahamensis.
